Organism: Asticcacaulis taihuensis. Proteins placed by automatic annotation (unreviewed entries).

Other members. Genes: SAMN02927928_1290 (A0A1G4QJR3)

Pathway: UDP-alpha-D-xylose biosynthesis (nucleotide-sugar biosynthesis) in Asticcacaulis taihuensis.
